MapMan bin: 3 > 2 > 3 > 3 > 4
Species: Solanum tuberosum
Database: MapMan bin assignment (Mercator4 v7, UniTato)
Identifier: 3.2.3.3.4
Parent bin: Carbohydrate metabolism > starch metabolism > degradation > hydrolysis and phosphorolysis

Genes assigned to this bin (1):
- Soltu.DM.05G000570
